Glycine, serine, alanine, and threonine metabolism in Streptomyces venezuelae ATCC 15439
Subsystem of EMBL GEMs Streptomyces venezuelae ATCC 15439, a genome-scale metabolic model of Streptomyces venezuelae ATCC 15439. It holds 4 reactions and 5 genes.
The model file names no subsystems; reactions are grouped by the subsystem or pathway that their identifiers have in BiGG, VMH, KEGG or MetaCyc, so a group may be only a fragment of its pathway.

1. Glycine C acetyltransferase  irreversible (GLYATi), EC 2.3.1.37
   L-2-Amino-3-oxobutanoate + Coenzyme A → Acetyl-CoA + Glycine  (cytosol)
   Genes: WP_055645150.1

2. HSDx, EC 1.1.1.3
   L-Homoserine + Nicotinamide adenine dinucleotide ⇌ L-Aspartate 4-semialdehyde + H+ + Nicotinamide adenine dinucleotide - reduced  (cytosol)
   Genes: WP_055646020.1

3. L-allo-Threonine Aldolase (THRA2i), EC 4.1.2.5
   L-Allo-threonine → Acetaldehyde + Glycine  (cytosol)
   Genes: WP_055642787.1 or WP_055644862.1

4. Threonine aldolase (THRAi), EC 4.1.2.5
   L-Threonine → Acetaldehyde + Glycine  (cytosol)
   Genes: WP_055641318.1 or WP_055642787.1 or WP_055644862.1

Genes: WP_055645150.1, WP_055646020.1, WP_055642787.1, WP_055644862.1, WP_055641318.1